A KEGG organism pathway
Organism: Zonotrichia leucophrys gambelii (white-crowned sparrow) (Eukaryotes > Animals > Birds > Passeriformes)
Projected from a reference pathway through KEGG orthologs, so not all of it need apply to this organism.
Only part of this genome's gene assignments is listed here.

Reaction sequence 1 (genes listed for only part of it):
Step 1: [Protein]-L-serine + UDP-N-acetyl-D-galactosamine => Tn antigen. UDP-N-acetyl-D-galactosamine + [Protein]-L-serine <=> UDP + Tn antigen (R05907, EC 2.4.1.41). Catalysed by polypeptide N-acetylgalactosaminyltransferase: GALNT4 (135442339), GALNT12 (135443242), GALNT11 (135443571), GALNT15 (135443848), GALNT1 (135444239), GALNT2 (135445685), GALNT14 (135446079), GALNT7 (135446610), GALNTL6 (135446611), GALNT16 (135448137), GALNT18 (135449132), GALNT5 (135450257), GALNT3 (135450550), GALNT13 (135450630), GALNT10 (135453598), GALNT9 (135454446), GALNT17 (135455739), GALNT6 (135459233).
Step 2: Tn antigen => Thomsen-Friedenreich antigen. UDP-D-galactose + Tn antigen <=> UDP + Thomsen-Friedenreich antigen (R05908, EC 2.4.1.122). Catalysed by glycoprotein-N-acetylgalactosamine 3-beta-galactosyltransferase: C1GALT1 (135443758), 135459042; C1GALT1-specific chaperone 1: C1GALT1C1 (135447554).
Step 3: Thomsen-Friedenreich antigen => (Gal)1 (GalNAc)1 (GlcNAc)1 (Ser/Thr)1. UDP-N-acetyl-D-glucosamine + Thomsen-Friedenreich antigen <=> UDP + G00025 (R05912, EC 2.4.1.102). Catalysed by beta-1,3-galactosyl-O-glycosyl-glycoprotein beta-1,6-N-acetylglucosaminyltransferase: GCNT1 (135459516); N-acetylglucosaminyltransferase 3, mucin type: GCNT3 (135452216); beta-1,6-N-acetylglucosaminyltransferase 4: GCNT4 (135459652).
Step 4: From the product of step 1: Tn antigen => (GalNAc)1 (GlcNAc)1 (Ser/Thr)1. Reaction R05909.
Step 5: (GalNAc)1 (GlcNAc)1 (Ser/Thr)1 => (GalNAc)1 (GlcNAc)2 (Ser/Thr)1. UDP-N-acetyl-D-glucosamine + G00028 <=> UDP + G00029 (R05915, EC 2.4.1.148). Catalysed by N-acetylglucosaminyltransferase 3, mucin type: GCNT3.
Step 6: From the product of step 1: Tn antigen => (GalNAc)1 (GlcNAc)1 (Ser/Thr)1. UDP-N-acetyl-D-glucosamine + Tn antigen <=> UDP + G00031 (R05910, EC 2.4.1.102). Catalysed by beta-1,3-galactosyl-O-glycosyl-glycoprotein beta-1,6-N-acetylglucosaminyltransferase: GCNT1.

Further reactions:
Tn antigen => Sialyl-Tn antigen. CMP-N-acetylneuraminate + Tn antigen <=> CMP + Sialyl-Tn antigen (R05911, EC 2.4.3.3). Catalysed by alpha-N-acetylgalactosaminide alpha-2,6-sialyltransferase (sialyltransferase 7A): ST6GALNAC1 (135455307).
Thomsen-Friedenreich antigen => Sialyl T antigen. CMP-N-acetylneuraminate + Thomsen-Friedenreich antigen <=> CMP + Sialyl T antigen (R05913, EC 2.4.3.4). Catalysed by beta-galactoside alpha-2,3-sialyltransferase (sialyltransferase 4A): ST3GAL1 (135444682); beta-galactoside alpha-2,3-sialyltransferase (sialyltransferase 4B): ST3GAL2 (135452992).
Sialyl T antigen => (Gal)1 (GalNAc)1 (Neu5Ac)2 (Ser/Thr)1. CMP-N-acetylneuraminate + Sialyl T antigen <=> CMP + G00027 (R05914, EC 2.4.3.3, 2.4.3.7). Catalysed by N-acetylgalactosaminide alpha-2,6-sialyltransferase (sialyltransferase 7C): ST6GALNAC3 (135450961); N-acetylgalactosaminide alpha-2,6-sialyltransferase (sialyltransferase 7D): ST6GALNAC4 (135454956); alpha-N-acetylgalactosaminide alpha-2,6-sialyltransferase (sialyltransferase 7A): ST6GALNAC1; alpha-N-acetylgalactosaminide alpha-2,6-sialyltransferase (sialyltransferase 7B): ST6GALNAC2 (135455413).
Thomsen-Friedenreich antigen => (Gal)1 (GalNAc)1 (Neu5Ac)1 (Ser/Thr)1. CMP-N-acetylneuraminate + Thomsen-Friedenreich antigen <=> CMP + G10794 (R12704, EC 2.4.3.3). Catalysed by alpha-N-acetylgalactosaminide alpha-2,6-sialyltransferase (sialyltransferase 7A): ST6GALNAC1; alpha-N-acetylgalactosaminide alpha-2,6-sialyltransferase (sialyltransferase 7B): ST6GALNAC2.
(GalNAc)1 (GlcNAc)1 (Ser/Thr)1 => (Gal)1 (GalNAc)1 (GlcNAc)1 (Ser/Thr)1. UDP-D-galactose + G00031 <=> UDP + G00032 (R07628, EC 2.4.1.-). Catalysed by beta-1,4-galactosyltransferase 5: B4GALT5 (135456299).

Name of this pathway: Mucin type O-glycan biosynthesis - Zonotrichia leucophrys gambelii (white-crowned sparrow)
KEGG pathway zle00512
Class: Metabolism > Glycan biosynthesis and metabolism

O-glycans are a class of glycans that modify serine or threonine residues of proteins. Biosynthesis of O-glycans starts from the transfer of N-acetylgalactosamine (GalNAc) to serine or threonine. The first GalNAc may be extended with sugars including galactose, N-acetylglucosamine, fucose, or sialic acid, but not mannose, glucose, or xylose. Depending on the sugars added, there are four common O-glycan core structures, cores 1 through 4, and an additional four, cores 5 though 8. Mucins are highly O-glycosylated glycoproteins ubiquitous in mucous secretions on cell surfaces and in body fluids. Mucin O-glycans can be branched, and many sugars or groups of sugars are antigenic. Important modifications of mucin O-glycans include O-acetylation of sialic acid and O-sulfation of galactose and N-acetylglucosamine.
